Peptidyl-diphthamide biosynthesis in Brettanomyces bruxellensis

Class: Protein modification. Proteins placed by automatic annotation (unreviewed entries).

Member: 2-(3-amino-3-carboxypropyl)histidine synthase (EC 2.5.1.108). Genes: DPH1 (DEBR0S7_00606G, A0A7D9D0K0)
  L-histidyl-[translation elongation factor 2] + S-adenosyl-L-methionine = 2-[(3S)-amino-3-carboxypropyl]-L-histidyl-[translation elongation factor 2] + S-methyl-5'-thioadenosine + H(+) [RHEA:36783]
Member: diphthine methyl ester synthase (EC 2.1.1.314). Genes: DPH5 (DEBR0S1_01222G, A0A7D9CUK7)
  2-[(3S)-amino-3-carboxypropyl]-L-histidyl-[translation elongation factor 2] + 4 S-adenosyl-L-methionine = diphthine methyl ester-[translation elongation factor 2] + 4 S-adenosyl-L-homocysteine + 3 H(+) [RHEA:42652]
Member. Genes: KTI11 (DEBR0S2_13036G, A0A7D9CX68)
  2 [3Fe-4S](0)-[protein] + 2 Fe(2+)-[Dph3] + NADH = 2 [4Fe-4S](1+)-[protein] + 2 [Dph3] + NAD(+) + H(+) [RHEA:71239]
  [3Fe-4S](1+)-[protein] + Fe(2+)-[Dph3] = [3Fe-4S](0)-[protein] + Fe(3+)-[Dph3] [RHEA:71235]
Other members. Genes: DPH2 (DEBR0S5_10814G, A0A7D9H258), JJJ3 (DEBR0S1_21484G, A0A7D9H292)
